L-methionine biosynthesis via de novo pathway in Nonomuraea wenchangensis

Class: Amino-acid biosynthesis. Proteins placed by automatic annotation (unreviewed entries).

Sub-pathway: L-homoserine from L-aspartate
Step 1 of 3: aspartate kinase (EC 2.7.2.4). Genes: SAMN05421811_111196 (A0A1I0L293)
  L-aspartate + ATP = 4-phospho-L-aspartate + ADP [RHEA:23776]
Step 2 of 3: aspartate-semialdehyde dehydrogenase (EC 1.2.1.11). Genes: asd (SAMN05421811_111195, A0A1I0L2F3)
  L-aspartate 4-semialdehyde + phosphate + NADP(+) = 4-phospho-L-aspartate + NADPH + H(+) [RHEA:24284]
Step 3 of 3: homoserine dehydrogenase (EC 1.1.1.3). Genes: SAMN05421811_11698 (A0A1I0LFV0)
  L-homoserine + NAD(+) = L-aspartate 4-semialdehyde + NADH + H(+) [RHEA:15757]
  L-homoserine + NADP(+) = L-aspartate 4-semialdehyde + NADPH + H(+) [RHEA:15761]

Sub-pathway: L-methionine from L-homocysteine (MetH route)
Step 1 of 1: methionine synthase (EC 2.1.1.13). Genes: SAMN05421811_110195 (A0A1I0KYZ8)
  (6S)-5-methyl-5,6,7,8-tetrahydrofolate + L-homocysteine = (6S)-5,6,7,8-tetrahydrofolate + L-methionine [RHEA:11172]

Sub-pathway: O-acetyl-L-homoserine from L-homoserine
Step 1 of 1: homoserine O-acetyltransferase (EC 2.3.1.31). Genes: metXA (SAMN05421811_101865, A0A1I0ARR2)
  L-homoserine + acetyl-CoA = O-acetyl-L-homoserine + CoA [RHEA:13701]

Not placed at a step:
Other members. Genes: SAMN05421811_12087 (A0A1I0LQH8)
